L-leucine biosynthesis in Lonepinella koalarum

Class: Amino-acid biosynthesis. Proteins placed by automatic annotation (unreviewed entries).

Sub-pathway: L-leucine from 3-methyl-2-oxobutanoate
Step 1 of 4: 2-isopropylmalate synthase (EC 2.3.3.13). Genes: leuA (EV692_1624, A0A4R1KT90)
  3-methyl-2-oxobutanoate + acetyl-CoA + H2O = (2S)-2-isopropylmalate + CoA + H(+) [RHEA:21524]
Step 2 of 4: 3-isopropylmalate dehydratase (EC 4.2.1.33). Genes: leuC (EV692_1622, A0A4R1KT71), leuD (EV692_1621, A0A4V6NEN5)
  (2R,3S)-3-isopropylmalate = (2S)-2-isopropylmalate [RHEA:32287]
Step 3 of 4: 3-isopropylmalate dehydrogenase (EC 1.1.1.85). Genes: leuB (EV692_1623, A0A4R1KUL7)
  (2R,3S)-3-isopropylmalate + NAD(+) = 4-methyl-2-oxopentanoate + CO2 + NADH [RHEA:32271]
Step 4 of 4: branched-chain-amino-acid transaminase (EC 2.6.1.42). Genes: EV692_1899 (A0A4R1KSZ0)
  L-valine + 2-oxoglutarate = 3-methyl-2-oxobutanoate + L-glutamate [RHEA:24813]
  L-isoleucine + 2-oxoglutarate = (S)-3-methyl-2-oxopentanoate + L-glutamate [RHEA:24801]
  L-leucine + 2-oxoglutarate = 4-methyl-2-oxopentanoate + L-glutamate [RHEA:18321]
